EMBL GEMs Calditerrivibrio nitroreducens DSM 19672: Transport, Outer Membrane
Organism: Calditerrivibrio nitroreducens DSM 19672
23 reactions and 6 genes.
The model file names no subsystems; reactions are grouped by the subsystem or pathway that their identifiers have in BiGG, VMH, KEGG or MetaCyc, so a group may be only a fragment of its pathway.

- 3-Methylbutanoic acid [extracellular space] ⇌ 3-Methylbutanoic acid [periplasm]. 3-methylbutanoic acid transport via diffusion (extracellular to periplasm), encoded by WP_013451133.1.
- 4-Hydroxybenzaldehyde [extracellular space] ⇌ 4-Hydroxybenzaldehyde [periplasm]. 4-hydroxybenzaldehyde transport via diffusion (extracellular to periplasm), encoded by WP_013451133.1.
- Arsenate [extracellular space] ⇌ Arsenate [periplasm]. Arsenate transporter (extracellular to periplasm), encoded by WP_013451133.1.
- Benzaldehyde [periplasm] ⇌ Benzaldehyde [extracellular space]. Benzaldehyde transport via diffusion (Extra-organism to periplasm), encoded by WP_013451133.1.
- Dodecanoate (n-C12:0) [extracellular space] → Dodecanoate (n-C12:0) [periplasm]. Fatty acid (dodecanoate) transport via facilitated irreversible diffusion (extracellular to periplasm), encoded by WP_083797313.1.
- Fe-enterobactin [extracellular space] + H+ [periplasm] → H+ [cytosol] + Fe-enterobactin [periplasm]. Fe-enterobactin transport via ton system (extracellular), no gene assigned.
- Guanine [extracellular space] ⇌ Guanine [periplasm]. Guanine transport via diffusion (extracellular to periplasm), encoded by WP_013451133.1.
- Bicarbonate [extracellular space] ⇌ Bicarbonate [periplasm]. Bicarbonate transport via diffusion (extracellular to periplasm), no gene assigned.
- Hexadecanoate (n-C16:0) [extracellular space] → Hexadecanoate (n-C16:0) [periplasm]. Hexadecanoate transport via facilitated irreversible diffusion (extracellular to periplasm), encoded by WP_083797313.1.
- Hexadecenoate (n-C16:1) [extracellular space] → Hexadecenoate (n-C16:1) [periplasm]. Hexadecenoate transport via facilitated irreversible diffusion (extracellular to periplasm), encoded by WP_083797313.1.
- 4-Hydroxyphenylacetate [extracellular space] ⇌ 4-Hydroxyphenylacetate [periplasm]. 4-hydroxyphenylacetate transport via diffusion (extracellular to periplasm), no gene assigned.
- KDO(2)-lipid IV(A) [periplasm] → KDO(2)-lipid IV(A) [extracellular space]. KDO(2)-lipid IV A transport via vector (periplasm to extracellular), no gene assigned.
- Octadecanoate (n-C18:0) [extracellular space] → Octadecanoate (n-C18:0) [periplasm]. Octadecanoate transport via facilitated irreversible diffusion (extracellular to periplasm), encoded by WP_083797313.1.
- Octadecenoate (n-C18:1) [extracellular space] → Octadecenoate (n-C18:1) [periplasm]. Octadecenoate (n-C18:1) transport via facilitated irreversible diffusion (extracellular to periplasm), encoded by WP_083797313.1.
- Oxalate [extracellular space] ⇌ Oxalate [periplasm]. Oxalate:Formate antiporter (extracellular to periplasm), encoded by WP_013451133.1.
- Protoheme [periplasm] → Protoheme [extracellular space]. Protoheme transport irreversible out via diffusion (periplasm to extracellular), no gene assigned.
- Toluene [extracellular space] ⇌ Toluene [periplasm]. Toluene  outer membrane porin transport, encoded by WP_013451133.1.
- Tetradecanoate (n-C14:0) [extracellular space] → Tetradecanoate (n-C14:0) [periplasm]. Tetradecanoate transport via facilitated irreversible diffusion (extracellular to periplasm), encoded by WP_083797313.1.
- Tetradecenoate (n-C14:1) [extracellular space] → Tetradecenoate (n-C14:1) [periplasm]. Tetradecenoate transport via facilitated irreversible diffusion (extracellular to periplasm), encoded by WP_083797313.1.
- Novobiocin [extracellular space] ⇌ Novobiocin [periplasm]. Novobiocin transport via diffusion (extracellular to periplasm), spontaneous (no gene).
- H+ [periplasm] + Novobiocin [periplasm] → H+ [cytosol] + Novobiocin [extracellular space]. Novobiocin transport via TolC system, encoded by (WP_013450697.1 and WP_013450698.1 and WP_013451817.1) or (WP_013450697.1 and WP_013450698.1 and WP_083797357.1).
- Rifampin [extracellular space] ⇌ Rifampin [periplasm]. Rifampin transport via diffusion (extracellular to periplasm), spontaneous (no gene).
- H+ [periplasm] + Rifampin [periplasm] → H+ [cytosol] + Rifampin [extracellular space]. Rifampin transport via TolC system, encoded by (WP_013450697.1 and WP_013450698.1 and WP_013451817.1) or (WP_013450697.1 and WP_013450698.1 and WP_083797357.1).